Organism: Marinirhabdus gelatinilytica. Proteins placed by automatic annotation (unreviewed entries).

Sub-pathway: D-glyceraldehyde 3-phosphate and beta-D-fructose 6-phosphate from D-ribose 5-phosphate and D-xylulose 5-phosphate (non-oxidative stage)
Step 2 of 3: transaldolase (EC 2.2.1.2). Genes: tal (C8D94_102300, A0A370QFQ2)
  D-sedoheptulose 7-phosphate + D-glyceraldehyde 3-phosphate = D-erythrose 4-phosphate + beta-D-fructose 6-phosphate [RHEA:17053]

Pathway: pentose phosphate pathway (carbohydrate degradation) in Marinirhabdus gelatinilytica.
